A KEGG organism pathway
Organism: Trachemys scripta elegans (red-eared slider) (Eukaryotes > Animals > Reptiles > Testudines)
The steps and any description are KEGG's general ones. This genome's genes are matched to them by orthology.

[Reaction sequence 1]
1. Palmitoyl-CoA => 3-Dehydrosphinganine. Palmitoyl-CoA + L-Serine <=> 3-Dehydrosphinganine + CoA + CO2 (R01281, EC 2.3.1.50). Catalysed by serine palmitoyltransferase: SPTLC3 (117874235), SPTLC2 (117876344), SPTLC1 (117879147).
2. 3-Dehydrosphinganine => Sphinganine. Sphinganine + NADP+ <=> 3-Dehydrosphinganine + NADPH + H+ (R02978, EC 1.1.1.102). Catalysed by 3-dehydrosphinganine reductase: KDSR (117873083).
3. Sphinganine => Dihydroceramide. Acyl-CoA + Sphinganine <=> CoA + Dihydroceramide (R06517, EC 2.3.1.291, 2.3.1.297, 2.3.1.298, 2.3.1.299). Catalysed by sphingoid base N-stearoyltransferase: CERS1 (117869035); sphingoid base N-palmitoyltransferase: CERS6 (117884876), CERS5 (117888487); very-long-chain ceramide synthase: 117868902, 117869001, CERS2 (117869707); very-long-chain ceramide synthase / ultra-long-chain ceramide synthase: CERS3 (117884533).
4. Dihydroceramide => N-Acylsphingosine. Dihydroceramide + 2 Ferrocytochrome b5 + Oxygen + 2 H+ <=> N-Acylsphingosine + 2 Ferricytochrome b5 + 2 H2O (R06519, EC 1.14.19.17). Catalysed by sphingolipid 4-desaturase/C4-monooxygenase: DEGS1 (117874499), DEGS2 (117877123), 117888931.
5. N-Acylsphingosine => Sphingosine. N-Acylsphingosine + H2O <=> Fatty acid + Sphingosine (R01494, EC 3.5.1.23). Catalysed by alkaline ceramidase: ACER1 (117868985), ACER2 (117878913); acid ceramidase: ASAH1 (117877806); neutral ceramidase: 117880680.

[Reaction sequence 2]
1. N-Acylsphingosine => Glucosylceramide. UDP-glucose + N-Acylsphingosine <=> UDP + Glucosylceramide (R01497, EC 2.4.1.80). Catalysed by ceramide glucosyltransferase: UGCG (117878939).
2. Glucosylceramide => Lactosylceramide. Glucosylceramide + UDP-alpha-D-galactose <=> Lactosylceramide + UDP (R03354, EC 2.4.1.274). Catalysed by beta-1,4-galactosyltransferase 6: B4GALT6 (117873447); beta-1,4-galactosyltransferase 5: B4GALT5 (117885757).

[Reaction sequence 3]
1. Sphingosine => Sphingosine 1-phosphate. Sphingosine + ATP <=> Sphingosine 1-phosphate + ADP (R01926, EC 2.7.1.91). Catalysed by sphingosine kinase: SPHK2 (117887240), SPHK1 (117887706).
2. Sphingosine 1-phosphate => Ethanolamine phosphate. Sphingosine 1-phosphate <=> Ethanolamine phosphate + Hexadecenal (R06516, EC 4.1.2.27). Catalysed by sphinganine-1-phosphate aldolase: SGPL1 (117879845).

[Reaction sequence 4]
1. N-Acylsphingosine => Galactosylceramide. UDP-alpha-D-galactose + N-Acylsphingosine <=> UDP + Galactosylceramide (R01500, EC 2.4.1.47). Catalysed by ceramide galactosyltransferase: UGT8 (117877789), 117881007.
2. Galactosylceramide => Sulfatide. 3'-Phosphoadenylyl sulfate + Galactosylceramide <=> Adenosine 3',5'-bisphosphate + Sulfatide (R04017, EC 2.8.2.11). Catalysed by galactosylceramide sulfotransferase: GAL3ST1 (117888132), 117889052.
3. New starting compound: 1-Alkyl-2-acylglycerol => Galactosyl-1-alkyl-2-acylglycerol. 1-Alkyl-2-acylglycerol + UDP-alpha-D-galactose <=> Galactosyl-1-alkyl-2-acylglycerol + UDP (R10804, EC 2.4.1.47). Catalysed by ceramide galactosyltransferase: UGT8, 117881007.
4. Galactosyl-1-alkyl-2-acylglycerol => Seminolipid. 3'-Phosphoadenylyl sulfate + Galactosyl-1-alkyl-2-acylglycerol <=> Adenosine 3',5'-bisphosphate + Seminolipid (R10805, EC 2.8.2.11). Catalysed by galactosylceramide sulfotransferase: GAL3ST1, 117889052.

[Further reactions]
  Dihydroceramide => Sphinganine. Dihydroceramide + H2O <=> Fatty acid + Sphinganine (R06518, EC 3.5.1.23). Catalysed by dihydroceramidase: ACER3 (117871295); acid ceramidase: ASAH1; neutral ceramidase: 117880680.
  Sphinganine => Sphinganine 1-phosphate. ATP + Sphinganine <=> ADP + Sphinganine 1-phosphate (R02976, EC 2.7.1.91). Catalysed by sphingosine kinase: SPHK2, SPHK1.
  Sphinganine 1-phosphate => Ethanolamine phosphate. Sphinganine 1-phosphate <=> Ethanolamine phosphate + Hexadecanal (R02464, EC 4.1.2.27). Catalysed by sphinganine-1-phosphate aldolase: SGPL1.
  Sphinganine 1-phosphate => Sphinganine. Sphinganine 1-phosphate + H2O <=> Sphinganine + Orthophosphate (R06520, EC 3.1.3.4). Catalysed by phospholipid phosphatase: PLPP2 (117868947), PLPP1 (117878997), PLPP3 (117881328), 117888966; sphingosine-1-phosphate phosphatase 1: SGPP1 (117876194); sphingosine-1-phosphate phosphotase 2: SGPP2 (117883321).
  Phytoceramide => Phytosphingosine. Phytoceramide + H2O <=> Fatty acid + Phytosphingosine (R06528, EC 3.5.1.23). Catalysed by acid ceramidase: ASAH1; neutral ceramidase: 117880680.
  N-Acylsphingosine => Ceramide 1-phosphate. ATP + N-Acylsphingosine <=> ADP + Ceramide 1-phosphate (R01495, EC 2.7.1.138). Catalysed by ceramide kinase: CERK (117875752).
  Ceramide 1-phosphate => N-Acylsphingosine. Ceramide 1-phosphate + H2O <=> N-Acylsphingosine + Orthophosphate (R06522, EC 3.1.3.4). Catalysed by phospholipid phosphatase: PLPP2, PLPP1, PLPP3, 117888966; sphingosine-1-phosphate phosphatase 1: SGPP1; sphingosine-1-phosphate phosphotase 2: SGPP2.
  Galactosylceramide => N-Acylsphingosine. Galactosylceramide + H2O <=> D-Galactose + N-Acylsphingosine (R03617, EC 3.2.1.46). Catalysed by galactosylceramidase: GALC (117876698).
  Sphingomyelin => N-Acylsphingosine. Sphingomyelin + H2O <=> N-Acylsphingosine + Choline phosphate (R02541, EC 3.1.4.12). Catalysed by sphingomyelin phosphodiesterase 2: SMPD2 (117875898); sphingomyelin phosphodiesterase 3: SMPD3 (117886597); sphingomyelin phosphodiesterase 4: SMPD4 (117888126); ectonucleotide pyrophosphatase/phosphodiesterase family member 7: 117883864, ENPP7 (117887540).
  N-Acylsphingosine <=> Sphingomyelin. N-Acylsphingosine + Phosphatidylcholine <=> Sphingomyelin + 1,2-Diacyl-sn-glycerol (R08969, EC 2.7.8.27). Catalysed by sphingomyelin synthase / ceramide phosphoethanolamine synthase / phosphatidylethanolamine phospholipase C: SGMS2 (117878335), SGMS1 (117880181).
  N-Acylsphingosine => Ceramide phosphoethanolamine. Phosphatidylethanolamine + N-Acylsphingosine <=> Ceramide phosphoethanolamine + 1,2-Diacyl-sn-glycerol (R13541, EC 2.7.8.48). Catalysed by sphingomyelin synthase / ceramide phosphoethanolamine synthase / phosphatidylethanolamine phospholipase C: SGMS2, SGMS1; ceramide phosphoethanolamine synthase / phosphatidylethanolamine phospholipase C: SAMD8 (117880119).
  Digalactosylceramide => Galactosylceramide. Digalactosylceramide + H2O <=> Galactosylceramide + D-Galactose (R04019, EC 3.2.1.22). Catalysed by alpha-galactosidase: GLA (117883011).
  Sulfatide => Galactosylceramide. Sulfatide + H2O <=> Galactosylceramide + Sulfate (R04856, EC 3.1.6.8). Catalysed by arylsulfatase A: ARSA (117873795).
  Digalactosylceramide => Digalactosylceramide sulfate. 3'-Phosphoadenylyl sulfate + Digalactosylceramide <=> Adenosine 3',5'-bisphosphate + Digalactosylceramide sulfate (R05105, EC 2.8.2.11). Catalysed by galactosylceramide sulfotransferase: GAL3ST1, 117889052.
  Sphingosine => N-Acylsphingosine. Acyl-CoA + Sphingosine <=> CoA + N-Acylsphingosine (R01496, EC 2.3.1.291, 2.3.1.297, 2.3.1.298, 2.3.1.299). Catalysed by sphingoid base N-stearoyltransferase: CERS1; sphingoid base N-palmitoyltransferase: CERS6, CERS5; very-long-chain ceramide synthase: 117868902, 117869001, CERS2; very-long-chain ceramide synthase / ultra-long-chain ceramide synthase: CERS3.
  Sphingosine => Psychosine. UDP-alpha-D-galactose + Sphingosine <=> UDP + Psychosine (R01928, EC 2.4.1.47). Catalysed by ceramide galactosyltransferase: UGT8, 117881007.
  Psychosine => Sphingosine. Psychosine + H2O <=> D-Galactose + Sphingosine (R13179, EC 3.2.1.46). Catalysed by galactosylceramidase: GALC.
  Glucosylceramide => N-Acylsphingosine. Glucosylceramide + H2O <=> D-Glucose + N-Acylsphingosine (R01498, EC 3.2.1.45). Catalysed by glucosylceramidase: GBA1 (117888971); non-lysosomal glucosylceramidase: GBA2 (117886484).
  Lactosylceramide => Glucosylceramide. Lactosylceramide + H2O <=> Glucosylceramide + D-Galactose (R03355, EC 3.2.1.23). Catalysed by beta-galactosidase: GLB1 (117872518).
  Lactosylceramide => Lactosylceramide sulfate. 3'-Phosphoadenylyl sulfate + Lactosylceramide <=> Adenosine 3',5'-bisphosphate + Lactosylceramide sulfate (R12960, EC 2.8.2.11). Catalysed by galactosylceramide sulfotransferase: GAL3ST1, 117889052.
  Lactosylceramide sulfate => Lactosylceramide. Lactosylceramide sulfate + H2O <=> Lactosylceramide + Sulfate (R12961, EC 3.1.6.8). Catalysed by arylsulfatase A: ARSA.
  Lactosylceramide sulfate => Gangliotriaosylceramide-II3 sulfate. UDP-N-acetyl-D-galactosamine + Lactosylceramide sulfate <=> UDP + Gangliotriaosylceramide-II3 sulfate (R12962, EC 2.4.1.92). Catalysed by (N-Acetylneuraminyl)-galactosylglucosylceramide N-acetylgalactosaminyltransferase: B4GALNT1 (117889048).
  Gangliotriaosylceramide-II3 sulfate => Lactosylceramide sulfate. Gangliotriaosylceramide-II3 sulfate + H2O <=> Lactosylceramide sulfate + N-Acetyl-D-galactosamine (R12963, EC 3.2.1.52). Catalysed by hexosaminidase: HEXB (117879480), HEXA (117883745).
  Sphingosine 1-phosphate => Sphingosine. Sphingosine 1-phosphate + H2O <=> Sphingosine + Orthophosphate (R06521, EC 3.1.3.4). Catalysed by phospholipid phosphatase: PLPP2, PLPP1, PLPP3, 117888966; sphingosine-1-phosphate phosphatase 1: SGPP1; sphingosine-1-phosphate phosphotase 2: SGPP2.
  GM4 => Galactosylceramide. Galactosylceramide + N-Acetylneuraminate <=> GM4 + H2O (R04018, EC 3.2.1.18). Catalysed by sialidase-2/3/4: 117871927, NEU4 (117882958), NEU2 (117883340).
  Globoside => alpha-D-Galactosyl-(1->4)-beta-D-galactosyl-(1->4)-beta-D-glucosyl-(1<->1)-ceramide. alpha-D-Galactosyl-(1->4)-beta-D-galactosyl-(1->4)-beta-D-glucosyl-(1<->1)-ceramide + N-Acetyl-D-galactosamine <=> Globoside + H2O (R04184, EC 3.2.1.52). Catalysed by hexosaminidase: HEXB, HEXA.
  alpha-D-Galactosyl-(1->4)-beta-D-galactosyl-(1->4)-beta-D-glucosyl-(1<->1)-ceramide => Lactosylceramide. alpha-D-Galactosyl-(1->4)-beta-D-galactosyl-(1->4)-beta-D-glucosyl-(1<->1)-ceramide + H2O <=> D-Galactose + Lactosylceramide (R03618, EC 3.2.1.22). Catalysed by alpha-galactosidase: GLA.
  D-Galactosyl-N-acetyl-D-galactosaminyl-(N-acetylneuraminyl)-D-galactosyl-D-glucosylceramide => N-Acetyl-D-galactosaminyl-(N-acetylneuraminyl)-D-galactosyl-D-glucosylceramide. D-Galactosyl-N-acetyl-D-galactosaminyl-(N-acetylneuraminyl)-D-galactosyl-D-glucosylceramide + H2O <=> N-Acetyl-D-galactosaminyl-(N-acetylneuraminyl)-D-galactosyl-D-glucosylceramide + D-Galactose (R04633, EC 3.2.1.23). Catalysed by beta-galactosidase: GLB1.
  N-Acetyl-D-galactosaminyl-(N-acetylneuraminyl)-D-galactosyl-D-glucosylceramide => GM3. N-Acetyl-D-galactosaminyl-(N-acetylneuraminyl)-D-galactosyl-D-glucosylceramide + H2O <=> GM3 + N-Acetyl-D-galactosamine (R04586, EC 3.2.1.52). Catalysed by hexosaminidase: HEXB, HEXA.
  GM3 => Lactosylceramide. Lactosylceramide + N-Acetylneuraminate <=> GM3 + H2O (R03491, EC 3.2.1.18). Catalysed by sialidase-2/3/4: 117871927, NEU4, NEU2.
  GA1 => GA2. GA1 + H2O <=> GA2 + D-Galactose (R05112, EC 3.2.1.23). Catalysed by beta-galactosidase: GLB1.
  GA2 => Lactosylceramide. GA2 + H2O <=> Lactosylceramide + N-Acetyl-D-galactosamine (R03492, EC 3.2.1.52). Catalysed by hexosaminidase: HEXB, HEXA.
  D-Glucosylsphingosine => Sphingosine. D-Glucosylsphingosine + H2O <=> D-Glucose + Sphingosine (R13178, EC 3.2.1.45). Catalysed by glucosylceramidase: GBA1; non-lysosomal glucosylceramidase: GBA2.

[Other genes on the map]
  117879787: prosaposin-like isoform X1 [K12382]
  117880967: prosaposin-like isoform X1 [K12382]
  GM2A (117881661): ganglioside GM2 activator [K12383]

This pathway is Sphingolipid metabolism - Trachemys scripta elegans (red-eared slider).
KEGG pathway tst00600
Class: Metabolism > Lipid metabolism

[Modules complete in this genome]
  Lactosylceramide biosynthesis (M00066)
  Sphingosine biosynthesis (M00099)
  Sphingosine degradation (M00100)
  Sulfoglycolipids biosynthesis, ceramide/1-alkyl-2-acylglycerol => sulfatide/seminolipid (M00067)
  Ceramide biosynthesis (M00094)
